Glyoxylate and dicarboxylate metabolism in Bipolaris sorokiniana
Subsystem of Bipolaris sorokiniana Step 82 post secure gene annotations (JorgeAEP/JorgeEspejel_MasterThesis), a genome-scale metabolic model of Bipolaris sorokiniana. It holds 34 reactions and 60 genes.

- 2 Hydrogen peroxide ⇌ 2 H2O + Oxygen in the cytosol. hydrogen-peroxide:hydrogen-peroxide oxidoreductase (EC 1.11.1.6, 1.11.1.21), encoded by COCSADRAFT_40886 or COCSADRAFT_92915 or COCSADRAFT_24653. Included by getKEGGModelForOrganism (using HMMs)
- ATP + CoA + Acetate ⇌ Diphosphate + AMP + Acetyl-CoA in the cytosol. acetate:CoA ligase (AMP-forming) (EC 6.2.1.1), encoded by COCSADRAFT_208038 or COCSADRAFT_315683 or COCSADRAFT_98455. Included by getKEGGModelForOrganism (using HMMs)
- 2 Acetyl-CoA ⇌ CoA + Acetoacetyl-CoA in the cytosol. acetyl-CoA:acetyl-CoA C-acetyltransferase (EC 2.3.1.9, 2.3.1.16), encoded by COCSADRAFT_38201 or COCSADRAFT_32931 or COCSADRAFT_37728 or COCSADRAFT_39866 or COCSADRAFT_133237 or COCSADRAFT_120981. Included by getKEGGModelForOrganism (using HMMs)
- CoA + Citrate ⇌ H2O + Acetyl-CoA + Oxaloacetate in the cytosol. acetyl-CoA:oxaloacetate C-acetyltransferase (thioester-hydrolysing) (EC 2.3.3.1, 2.3.3.3, 2.3.3.5, 2.3.3.16), encoded by COCSADRAFT_258604 or COCSADRAFT_76504. Included by getKEGGModelForOrganism (using HMMs)
- CoA + (S)-Malate ⇌ H2O + Acetyl-CoA + Glyoxylate in the cytosol. acetyl-CoA:glyoxylate C-acetyltransferase (thioester-hydrolysing, carboxymethyl-forming); (EC 2.3.3.9), encoded by COCSADRAFT_31909. Included by getKEGGModelForOrganism (using HMMs)
- L-Alanine + Glyoxylate ⇌ Pyruvate + Glycine in the cytosol. L-alanine:glyoxylate aminotransferase (EC 2.6.1.44, 2.6.1.-), encoded by COCSADRAFT_36816 or COCSADRAFT_195071 or COCSADRAFT_88200 or COCSADRAFT_32860 or COCSADRAFT_296419 or COCSADRAFT_38594. Included by getKEGGModelForOrganism (using HMMs)
- 4-Hydroxy-2-oxoglutarate ⇌ Pyruvate + Glyoxylate in the cytosol. 4-hydroxy-2-oxoglutarate glyoxylate-lyase (pyruvate-forming) (EC 4.1.3.16, 4.1.3.42), encoded by COCSADRAFT_40160 or COCSADRAFT_335849 or COCSADRAFT_271752 or COCSADRAFT_33387. Included by getKEGGModelForOrganism (using HMMs)
- 2-Oxoglutarate + Glycine ⇌ L-Glutamate + Glyoxylate in the cytosol. glycine:2-oxoglutarate aminotransferase (EC 2.6.1.4, 2.6.1.44, 2.6.1.-), encoded by COCSADRAFT_36816 or COCSADRAFT_195071 or COCSADRAFT_88200 or COCSADRAFT_32860 or COCSADRAFT_296419 or COCSADRAFT_38594. Included by getKEGGModelForOrganism (using HMMs)
- 2 L-Glutamate + 2 Oxidized ferredoxin ⇌ 2-Oxoglutarate + L-Glutamine + 2 H+ + 2 Reduced ferredoxin in the cytosol. L-glutamate:ferredoxin oxidoreductase (transaminating) (EC 1.4.7.1), encoded by COCSADRAFT_185254. Included by getKEGGModelForOrganism (using HMMs)
- ATP + Ammonia + L-Glutamate ⇌ ADP + Orthophosphate + L-Glutamine in the cytosol. L-glutamate:ammonia ligase (ADP-forming) (EC 6.3.1.2), encoded by COCSADRAFT_249815. Included by getKEGGModelForOrganism (using HMMs)
- NADP+ + Glycolate ⇌ NADPH + Glyoxylate + H+ in the cytosol. glycolate:NADP+ oxidoreductase (EC 1.1.1.79), encoded by COCSADRAFT_39975 or COCSADRAFT_32351 or COCSADRAFT_197463 or COCSADRAFT_114914 or COCSADRAFT_202097 or COCSADRAFT_37995. Included by getKEGGModelForOrganism (using HMMs)
- Oxygen + Glycolate ⇌ Hydrogen peroxide + Glyoxylate in the cytosol. glycolate:oxygen 2-oxidoreductase (EC 1.1.3.15), encoded by COCSADRAFT_123887 or COCSADRAFT_94036. Included by getKEGGModelForOrganism (using HMMs)
- Isocitrate ⇌ Succinate + Glyoxylate in the cytosol. isocitrate glyoxylate-lyase (succinate-forming) (EC 4.1.3.1), encoded by COCSADRAFT_32717 or COCSADRAFT_186198. Included by getKEGGModelForOrganism (using HMMs)
- Glyoxylate + L-Serine ⇌ Glycine + Hydroxypyruvate in the cytosol. L-serine:glyoxylate aminotransferase (EC 2.6.1.45), encoded by COCSADRAFT_38594. Included by getKEGGModelForOrganism (using HMMs)
- H2O + Glycine + 5,10-Methylenetetrahydrofolate ⇌ L-Serine + Tetrahydrofolate in the cytosol. 5,10-methylenetetrahydrofolate:glycine hydroxymethyltransferase (EC 2.1.2.1), encoded by COCSADRAFT_33708 or COCSADRAFT_35117. Included by getKEGGModelForOrganism (using HMMs)
- H2O + 10-Formyltetrahydrofolate ⇌ Formate + Tetrahydrofolate in the cytosol. 10-formyltetrahydrofolate amidohydrolase (EC 3.5.1.10), encoded by COCSADRAFT_40099. Included by getKEGGModelForOrganism (using HMMs)
- NAD+ + Formate ⇌ NADH + CO2 + H+ in the cytosol. formate:NAD+ oxidoreductase (EC 1.17.1.9), encoded by COCSADRAFT_102003. Included by getKEGGModelForOrganism (using HMMs)
- Oxalate ⇌ CO2 + Formate in the cytosol. oxalate carboxy-lyase (EC 4.1.1.2), encoded by COCSADRAFT_203828. Included by getKEGGModelForOrganism (using HMMs)
- H2O + Formamide ⇌ Ammonia + Formate in the cytosol. formamide amidohydrolase (EC 3.5.1.49), encoded by COCSADRAFT_83995. Included by getKEGGModelForOrganism (using HMMs)
- H2O + L-Formylkynurenine ⇌ Formate + L-Kynurenine in the cytosol. N-formyl-L-kynurenine amidohydrolase (EC 3.5.1.9), encoded by COCSADRAFT_279661. Included by getKEGGModelForOrganism (using HMMs)
- NAD+ + Glycine + Tetrahydrofolate ⇌ NADH + CO2 + Ammonia + H+ + 5,10-Methylenetetrahydrofolate in the cytosol. glycine:NAD+ 2-oxidoreductase (tetrahydrofolate-methylene-adding); (EC 1.4.1.27), encoded by COCSADRAFT_97696 or COCSADRAFT_183377 or COCSADRAFT_197988 or COCSADRAFT_36470. Included by getKEGGModelForOrganism (using HMMs)
- NAD+ + D-Glycerate ⇌ NADH + H+ + Hydroxypyruvate in the cytosol. D-glycerate:NAD+ 2-oxidoreductase (EC 1.1.1.26, 1.1.1.29, 1.1.1.81), encoded by COCSADRAFT_39975 or COCSADRAFT_32351 or COCSADRAFT_197463. Included by getKEGGModelForOrganism (using HMMs)
- NADP+ + D-Glycerate ⇌ NADPH + H+ + Hydroxypyruvate in the cytosol. D-glycerate:NADP+ 2-oxidoreductase (EC 1.1.1.79, 1.1.1.81), encoded by COCSADRAFT_39975 or COCSADRAFT_32351 or COCSADRAFT_197463 or COCSADRAFT_114914 or COCSADRAFT_202097 or COCSADRAFT_37995. Included by getKEGGModelForOrganism (using HMMs)
- NAD+ + Glycolate ⇌ NADH + Glyoxylate + H+ in the cytosol. glycolate:NAD+ oxidoreductase (EC 1.1.1.26, 1.1.1.29), encoded by COCSADRAFT_39975 or COCSADRAFT_32351. Included by getKEGGModelForOrganism (using HMMs)
- NAD+ + (S)-Malate ⇌ NADH + Oxaloacetate + H+ in the cytosol. (S)-malate:NAD+ oxidoreductase (EC 1.1.1.37, 1.1.1.299), encoded by COCSADRAFT_38228 or COCSADRAFT_34301. Included by getKEGGModelForOrganism (using HMMs)
- Citrate ⇌ H2O + cis-Aconitate in the cytosol. citrate hydro-lyase (cis-aconitate-forming) (EC 4.2.1.3), encoded by COCSADRAFT_135242. Included by getKEGGModelForOrganism (using HMMs)
- Isocitrate ⇌ H2O + cis-Aconitate in the cytosol. isocitrate hydro-lyase (cis-aconitate-forming) (EC 4.2.1.3), encoded by COCSADRAFT_135242. Included by getKEGGModelForOrganism (using HMMs)
- H2O + 2-Phosphoglycolate ⇌ Orthophosphate + Glycolate in the cytosol. 2-phosphoglycolate phosphohydrolase (EC 3.1.3.18), encoded by COCSADRAFT_140237. Included by getKEGGModelForOrganism (using HMMs)
- ATP + D-Glycerate ⇌ ADP + 3-Phospho-D-glycerate in the cytosol. ATP:(R)-glycerate 3-phosphotransferase (EC 2.7.1.31), encoded by COCSADRAFT_33364. Included by getKEGGModelForOrganism (using HMMs)
- ATP + CoA + Oxalate ⇌ Diphosphate + AMP + Oxalyl-CoA in the cytosol. oxalate:CoA ligase (AMP-forming) (EC 6.2.1.8), encoded by COCSADRAFT_38577. Included by getKEGGModelForOrganism (using HMMs)
- NAD+ + D-Glycerate ⇌ NADH + H+ + 2-Hydroxy-3-oxopropanoate in the cytosol. (R)-glycerate:NAD+ oxidoreductase (EC 1.1.1.60), encoded by COCSADRAFT_114914. Included by getKEGGModelForOrganism (using HMMs)
- NADP+ + D-Glycerate ⇌ NADPH + H+ + 2-Hydroxy-3-oxopropanoate in the cytosol. (R)-glycerate:NADP+ oxidoreductase (EC 1.1.1.60), encoded by COCSADRAFT_114914. Included by getKEGGModelForOrganism (using HMMs)
- ATP + Propanoyl-CoA + HCO3- ⇌ ADP + Orthophosphate + (S)-Methylmalonyl-CoA in the cytosol. propanoyl-CoA:carbon-dioxide ligase (ADP-forming) (EC 6.4.1.3), encoded by COCSADRAFT_91374 or COCSADRAFT_144039 or COCSADRAFT_38783 or XP_007703726.1 or COCSADRAFT_117666. Included by getKEGGModelForOrganism (using HMMs)
- ATP + D-Glycerate ⇌ ADP + 2-Phospho-D-glycerate in the cytosol. ATP:(R)-glycerate 2-phosphotransferase (EC 2.7.1.165), encoded by COCSADRAFT_257942. Included by getKEGGModelForOrganism (using HMMs)